Organism: Helianthus annuus
Source: MapMan bin assignment (PLAZA 5.0)

Genes assigned to this bin (3):
- HanXRQChr04g0100461
- HanXRQChr09g0268951
- HanXRQChr14g0446681

MapMan bin: Chromatin organisation > post-translational histone modification > histone lysine methylation > class-IV histone methyltransferase (ATXR)
Identifier: 12.3.3.5
Parent bin: Chromatin organisation > post-translational histone modification > histone lysine methylation
